MapMan bin: Chromatin organisation > post-translational histone modification > histone acetylation
Species: Triticum aestivum
Database: MapMan bin assignment (PLAZA 5.0)
Identifier: 12.3.1
Parent bin: Chromatin organisation > post-translational histone modification
Child terms with annotated genes: Chromatin organisation > post-translational histone modification > histone acetylation > NuA4 histone acetyltransferase complex (51); Chromatin organisation > post-translational histone modification > histone acetylation > histone acetyltransferase (HAC/HPCAT) (14)

Chromatin organisation > post-translational histone modification > histone acetylation > NuA4 histone acetyltransferase complex (51):
LOC100859945, LOC123043283, LOC123043982, LOC123044426, LOC123051155, LOC123051855, LOC123052008, LOC123052289, LOC123059914, LOC123062684, LOC123065133, LOC123068388, LOC123069984, LOC123070810, LOC123076932, LOC123078446, LOC123087141, LOC123087873, LOC123088119, LOC123090820, LOC123093469, LOC123095830, LOC123098749, LOC123103432, LOC123104760,
LOC123105016, LOC123111629, LOC123113050, LOC123113308, LOC123121049, LOC123122570, LOC123122821, LOC123128133, LOC123132616, LOC123136681, LOC123137929, LOC123139884, LOC123142747, LOC123144171, LOC123145224, LOC123149312, LOC123149772, LOC123168893, LOC123182611, LOC123182821, LOC123183397, LOC123187109, LOC123187740, LOC123187873, LOC123188113,
LOC780628

Chromatin organisation > post-translational histone modification > histone acetylation > histone acetyltransferase (HAC/HPCAT) (14):
- LOC123148588 (probable histone acetyltransferase HAC-like 1)
- LOC123043259 (probable histone acetyltransferase HAC-like 3)
- LOC123063661 (probable histone acetyltransferase HAC-like 3)
- LOC123143696 (probable histone acetyltransferase HAC-like 1)
- LOC123136189 (probable histone acetyltransferase HAC-like 1)
- LOC123155949 (probable histone acetyltransferase HAC-like 1)
- LOC123145744 (probable histone acetyltransferase HAC-like 1)
- LOC123051125 (probable histone acetyltransferase HAC-like 3)
- LOC123187080 (probable histone acetyltransferase HAC-like 3)
- LOC123166967 (probable histone acetyltransferase HAC-like 1)
- LOC123132160 (probable histone acetyltransferase HAC-like 1)
- LOC123072802 (probable histone acetyltransferase HAC-like 3)
- LOC123138490 (probable histone acetyltransferase HAC-like 1)
- LOC123080968 (probable histone acetyltransferase HAC-like 3)
